One subsystem of EMBL GEMs Kitasatospora aureofaciens DM 1, a genome-scale metabolic model of Kitasatospora aureofaciens DM 1: 9 reactions and 7 genes.
The model file names no subsystems; reactions are grouped by the subsystem or pathway that their identifiers have in BiGG, VMH, KEGG or MetaCyc, so a group may be only a fragment of its pathway.

1. Stearoyl CoA desaturase  n C180CoA   n C181CoA, EC 1.14.19.1
   H+ + NADPH + O2 + Stearoyl-CoA (n-C18:0CoA) -> 2 H2O + NADP+ + Octadecenoyl-CoA (n-C18:1CoA)  (cytosol)
   Genes: IE236_RS27695 [WP_030285477_1]

2. FAO10
   ATP + 9 CoA + 7 FAD + 8 H2O + 8 NAD+ + Octadecenoate (n-C18:1) -> 9 Acetyl-CoA + AMP + 7 FADH2 + 8 H+ + 8 NADH + Diphosphate  (cytosol)
   Genes: IE236_RS06495 [WP_030281481_1] and IE236_RS06490 [WP_030281483_1] and IE236_RS16210 [WP_030551373_1] and IE236_RS23755 [WP_046386569_1]

3. FAO11
   ATP + 8 CoA + 6 FAD + 7 H2O + Hexadecenoate (n-C16:1) + 7 NAD+ -> 8 Acetyl-CoA + AMP + 6 FADH2 + 7 H+ + 7 NADH + Diphosphate  (cytosol)
   Genes: IE236_RS06495 [WP_030281481_1] and IE236_RS06490 [WP_030281483_1] and IE236_RS16210 [WP_030551373_1] and IE236_RS23755 [WP_046386569_1]

4. Fatty acid oxidation (n-C16:0)
   ATP + 8 CoA + 7 FAD + 7 H2O + Hexadecanoate (n-C16:0) + 7 NAD+ -> 8 Acetyl-CoA + AMP + 7 FADH2 + 7 H+ + 7 NADH + Diphosphate  (cytosol)
   Genes: IE236_RS06495 [WP_030281481_1] and IE236_RS06490 [WP_030281483_1] and IE236_RS16210 [WP_030551373_1] and IE236_RS23755 [WP_046386569_1]

5. Fatty acid oxidation (octadecanoate)
   ATP + 9 CoA + 8 FAD + 8 H2O + 8 NAD+ + Octadecanoate (n-C18:0) -> 9 Acetyl-CoA + AMP + 8 FADH2 + 8 H+ + 8 NADH + Diphosphate  (cytosol)
   Genes: IE236_RS06495 [WP_030281481_1] and IE236_RS06490 [WP_030281483_1] and IE236_RS16210 [WP_030551373_1] and IE236_RS23755 [WP_046386569_1]

6. Fatty acid synthase  n C140, EC 2.3.1.85
   Dodecanoate (n-C12:0) + 3 H+ + Malonyl-CoA + 2 NADPH -> CO2 + CoA + H2O + 2 NADP+ + Tetradecanoate (n-C14:0)  (cytosol)
   Genes: IE236_RS03715 [WP_030287573_1]

7. Fatty acid oxidation (tetradecanoate)
   ATP + 7 CoA + 6 FAD + 6 H2O + 6 NAD+ + Tetradecanoate (n-C14:0) -> 7 Acetyl-CoA + AMP + 6 FADH2 + 6 H+ + 6 NADH + Diphosphate  (cytosol)
   Genes: IE236_RS06495 [WP_030281481_1] and IE236_RS06490 [WP_030281483_1] and IE236_RS16210 [WP_030551373_1] and IE236_RS23755 [WP_046386569_1]

8. FAS200
   3 H+ + Malonyl-CoA + 2 NADPH + Octadecanoate (n-C18:0) -> CO2 + CoA + H2O + 2 NADP+ + Arachidic acid  (cytosol)

9. PLCD
   H2O + Phosphatidyl 1D myo inositol -> 1,2-Diacyl-sn-glycerol (dihexadecanoyl, n-C16:0) + H+ + 1D-myo-Inositol 1-phosphate  (cytosol)
   Genes: IE236_RS11005 [WP_030553039_1]

Genes: IE236_RS27695, IE236_RS06495, IE236_RS06490, IE236_RS16210, IE236_RS23755, IE236_RS03715, IE236_RS11005

Subsystem: Fatty Acid Metabolism